Valine, leucine and isoleucine degradation in Marinomonas sp. (strain MWYL1)
Subsystem of Path2Models BMID000000141885, a genome-scale metabolic model of Marinomonas sp. (strain MWYL1). It holds 27 reactions and 33 genes.
The model assigns no subsystems; reactions are grouped by the KEGG pathway of their KEGG reaction, so a group may be only a fragment of its pathway. Arrows are two-way because the pipeline did not curate directions.

1. succinyl-CoA:acetoacetate CoA-transferase, EC 2.8.3.5
   acetoacetate + succinyl-CoA(5-) <=> acetoacetyl-CoA(4-) + succinate(2-)  (intracellular)
   Genes: Mmwyl1_3054 or Mmwyl1_3055

2. Acetyl-CoA:acetyl-CoA C-acetyltransferase, EC 2.3.1.16, 2.3.1.9
   CoA + acetoacetyl-CoA(4-) <=> 2 acetyl-CoA(4-)  (intracellular)
   Genes: Mmwyl1_3053 or Mmwyl1_3097

3. (S)-3-hydroxy-3-methylglutaryl-CoA acetoacetate-lyase (acetyl-CoA-forming), EC 4.1.3.4
   acetoacetate + acetyl-CoA(4-) <=> (3S)-3-hydroxy-3-methylglutaryl-CoA(5-)  (intracellular)
   Genes: Mmwyl1_1472

4. acetyl-CoA:propanoyl-CoA 2-C-acetyltransferase, EC 2.3.1.16, 2.3.1.9
   CoA + 2-methylacetoacetyl-CoA(4-) <=> acetyl-CoA(4-) + propionyl-CoA(4-)  (intracellular)
   Genes: Mmwyl1_1579

5. (S)-Methylmalonate semialdehyde:NAD+ oxidoreductase (CoA-propanoylating), EC 1.2.1.27
   CoA + NAD(+) + (S)-methylmalonate semialdehyde <=> NADH(2-) + CO(2) + propionyl-CoA(4-)  (intracellular)
   Genes: Mmwyl1_1597 or Mmwyl1_3349 or Mmwyl1_3662 or Mmwyl1_4044

6. R07603, EC 1.2.4.4
   2 H(+) + (S)-3-methyl-2-oxovalerate + Thiamine diphosphate <=> CO(2) + 2-Methyl-1-hydroxybutyl-TPP  (intracellular)
   Genes: Mmwyl1_3123 or Mmwyl1_0058 or Mmwyl1_2798

7. R07604, EC 1.2.4.4
   H(+) + [Dihydrolipoyllysine-residue (2-methylpropanoyl)transferase] S-(2-methylbutanoyl)dihydrolipoyllysine + Thiamine diphosphate <=> 2-Methyl-1-hydroxybutyl-TPP + Enzyme N6-(lipoyl)lysine  (intracellular)
   Genes: Mmwyl1_3123 or Mmwyl1_0058 or Mmwyl1_2798

8. enzyme N6-(dihydrolipoyl)lysine:NAD+ oxidoreductase, EC 1.8.1.4
   H(+) + NADH(2-) + Enzyme N6-(lipoyl)lysine <=> dihydrolipoylprotein + NAD(+)  (intracellular)
   Genes: Mmwyl1_0058 or Mmwyl1_2798 or Mmwyl1_2799 or Mmwyl1_2800 or Mmwyl1_3122 or Mmwyl1_3123 or Mmwyl1_2306 or Mmwyl1_2307

9. (S)-2-methylbutanoyl-CoA:enzyme N6-(dihydrolipoyl)lysine S-(2-methylbutanoyl)transferase, EC 2.3.1.168
   dihydrolipoylprotein + 2-methylbutanoyl-CoA <=> CoA + [Dihydrolipoyllysine-residue (2-methylpropanoyl)transferase] S-(2-methylbutanoyl)dihydrolipoyllysine  (intracellular)
   Genes: Mmwyl1_0058 or Mmwyl1_2798 or Mmwyl1_3123

10. 3-Hydroxy-2-methylpropanoate:NAD+ oxidoreductase, EC 1.1.1.31, 1.1.1.35
   3-hydroxy-2-isobutyrate + NAD(+) <=> H(+) + NADH(2-) + (S)-methylmalonate semialdehyde  (intracellular)
   Genes: Mmwyl1_1578 or Mmwyl1_0115 or Mmwyl1_2547 or MetaCyc_GHKD_115_MONOMER or MetaCyc_GHKD_2591_MONOMER

11. (S)-Methylmalonate semialdehyde:NAD+ oxidoreductase, EC 1.2.1.3
   H2O + NAD(+) + (S)-methylmalonate semialdehyde <=> 2 H(+) + NADH(2-) + methylmalonate(2-)  (intracellular)
   Genes: Mmwyl1_0720 or Mmwyl1_3281 or Mmwyl1_4166

12. (2S,3S)-3-hydroxy-2-methylbutanoyl-CoA:NAD+ oxidoreductase, EC 1.1.1.178, 1.1.1.35
   H(+) + NADH(2-) + 2-methylacetoacetyl-CoA(4-) <=> (2S,3S)-3-hydroxy-2-methylbutanoyl-CoA(4-) + NAD(+)  (intracellular)
   Genes: Mmwyl1_1578

13. (2S,3S)-3-Hydroxy-2-methylbutanoyl-CoA hydro-liase, EC 4.2.1.17
   H2O + 2-methylbut-2-enoyl-CoA <=> (2S,3S)-3-hydroxy-2-methylbutanoyl-CoA(4-)  (intracellular)
   Genes: Mmwyl1_1578 or Mmwyl1_3101

14. L-leucine:NAD+ oxidoreductase (deaminating), EC 1.4.1.9
   H(+) + NADH(2-) + NH4(+) + 4-methyl-2-oxopentanoate <=> L-leucine zwitterion + H2O + NAD(+)  (intracellular)
   Genes: Mmwyl1_1558

15. L-Leucine:2-oxoglutarate aminotransferase, EC 2.6.1.42, 2.6.1.6, 2.6.1.67
   4-methyl-2-oxopentanoate + L-glutamate <=> L-leucine zwitterion + 2-oxoglutarate  (intracellular)
   Genes: Mmwyl1_1558 or MetaCyc_GHKD_1573_MONOMER

16. L-Valine:2-oxoglutarate aminotransferase, EC 2.6.1.42, 2.6.1.6
   3-methyl-2-oxobutanoate + L-glutamate <=> L-valine zwitterion + 2-oxoglutarate  (intracellular)
   Genes: Mmwyl1_1558 or Mmwyl1_2271 or MetaCyc_GHKD_1573_MONOMER

17. L-Isoleucine:2-oxoglutarate aminotransferase, EC 2.6.1.42, 2.6.1.67
   2-oxoglutarate + L-isoleucine zwitterion <=> (S)-3-methyl-2-oxovalerate + L-glutamate  (intracellular)
   Genes: Mmwyl1_1558 or MetaCyc_GHKD_1573_MONOMER

18. L-Isoleucine:oxygen oxidoreductase (deaminating), EC 1.4.3.2
   H2O + L-isoleucine zwitterion + dioxygen <=> NH4(+) + hydrogen peroxide + (S)-3-methyl-2-oxovalerate  (intracellular)
   Genes: Mmwyl1_1558

19. L-Valine:NAD+ oxidoreductase(deaminating), EC 1.4.1.23, 1.4.1.9
   H(+) + NADH(2-) + NH4(+) + 3-methyl-2-oxobutanoate <=> L-valine zwitterion + H2O + NAD(+)  (intracellular)
   Genes: Mmwyl1_1558 or Mmwyl1_2271

20. L-3-amino-isobutanoate:2-oxoglutarate aminotransferase, EC 2.6.1.22
   2-oxoglutarate + (S)-3-aminoisobutyric acid zwitterion <=> L-glutamate + (S)-methylmalonate semialdehyde  (intracellular)
   Genes: Mmwyl1_0047 or MetaCyc_GHKD_47_MONOMER

21. L-Alanine:3-oxopropanoate aminotransferase, EC 2.6.1.18
   L-alanine zwitterion + (S)-methylmalonate semialdehyde <=> (S)-3-aminoisobutyric acid zwitterion + pyruvate  (intracellular)
   Genes: Mmwyl1_1538

22. R07600, EC 1.2.4.4
   H(+) + [Dihydrolipoyllysine-residue (2-methylpropanoyl)transferase] S-(2-methylpropanoyl)dihydrolipoyllysine + Thiamine diphosphate <=> 2-Methyl-1-hydroxypropyl-TPP + Enzyme N6-(lipoyl)lysine  (intracellular)
   Genes: Mmwyl1_3123

23. R07599, EC 1.2.4.4
   2 H(+) + 3-methyl-2-oxobutanoate + Thiamine diphosphate <=> CO(2) + 2-Methyl-1-hydroxypropyl-TPP  (intracellular)
   Genes: Mmwyl1_3123

24. R07601, EC 1.2.4.4
   2 H(+) + 4-methyl-2-oxopentanoate + Thiamine diphosphate <=> CO(2) + 3-Methyl-1-hydroxybutyl-TPP  (intracellular)
   Genes: Mmwyl1_3123

25. R07602, EC 1.2.4.4
   H(+) + [Dihydrolipoyllysine-residue (2-methylpropanoyl)transferase] S-(3-methylbutanoyl)dihydrolipoyllysine + Thiamine diphosphate <=> 3-Methyl-1-hydroxybutyl-TPP + Enzyme N6-(lipoyl)lysine  (intracellular)
   Genes: Mmwyl1_3123

26. 3-Hydroxyisopentyl-CoA hydro-lyase, EC 4.2.1.17
   H2O + 3-methylbut-2-enoyl-CoA <=> 3-hydroxyisovaleryl-CoA  (intracellular)
   Genes: Mmwyl1_1578 or Mmwyl1_3101

27. (S)-3-Hydroxyisobutyryl-CoA hydro-lyase, EC 4.2.1.17
   H2O + methacrylyl-CoA <=> (S)-3-hydroxyisobutyryl-CoA  (intracellular)
   Genes: Mmwyl1_1578 or Mmwyl1_3101

Genes: Mmwyl1_0058, Mmwyl1_2798, Mmwyl1_2799, Mmwyl1_2800, Mmwyl1_3122, Mmwyl1_3123, Mmwyl1_2306, Mmwyl1_2307, Mmwyl1_3053, Mmwyl1_3097, Mmwyl1_1472, Mmwyl1_3054, Mmwyl1_3055, Mmwyl1_1578, Mmwyl1_3101, Mmwyl1_1558, Mmwyl1_2271, MetaCyc_GHKD_1573_MONOMER, Mmwyl1_1579, Mmwyl1_0115, Mmwyl1_2547, MetaCyc_GHKD_115_MONOMER, MetaCyc_GHKD_2591_MONOMER, Mmwyl1_0720, Mmwyl1_3281, Mmwyl1_4166, Mmwyl1_1597, Mmwyl1_3349, Mmwyl1_3662, Mmwyl1_4044, Mmwyl1_0047, MetaCyc_GHKD_47_MONOMER, Mmwyl1_1538